A KEGG organism pathway
Organism: Nestor notabilis (Kea) (Eukaryotes > Animals > Birds > Psittaciformes)
Genes are placed on KEGG's reference pathway by orthology. The organism may not use every step.

## Reaction sequence 1
1) Uracil <=> 5,6-Dihydrouracil. 5,6-Dihydrouracil + NADP+ <=> Uracil + NADPH + H+ (R00978, EC 1.3.1.2). Catalysed by dihydropyrimidine dehydrogenase (NADP+): DPYD (104408106).
2) 5,6-Dihydrouracil <=> 3-Ureidopropionate. 5,6-Dihydrouracil + H2O <=> 3-Ureidopropionate (R02269, EC 3.5.2.2). Catalysed by dihydropyrimidinase: DPYS (104407894).
3) 3-Ureidopropionate <=> beta-Alanine. 3-Ureidopropionate + H2O <=> beta-Alanine + CO2 + Ammonia (R00905, EC 3.5.1.6). Catalysed by beta-ureidopropionase: UPB1 (104404531).
4) New starting compound: Thymine => (R)-5,6-Dihydrothymine. (R)-5,6-Dihydrothymine + NADP+ <=> Thymine + NADPH + H+ (R01415, EC 1.3.1.2). Catalysed by dihydropyrimidine dehydrogenase (NADP+): DPYD.
5) (R)-5,6-Dihydrothymine => (R)-3-Ureidoisobutyrate. (R)-5,6-Dihydrothymine + H2O <=> (R)-3-Ureidoisobutyrate (R03055, EC 3.5.2.2). Catalysed by dihydropyrimidinase: DPYS.
6) (R)-3-Ureidoisobutyrate => (R)-3-Amino-2-methylpropanoate. (R)-3-Ureidoisobutyrate + H2O <=> (R)-3-Amino-2-methylpropanoate + CO2 + Ammonia (R04666, EC 3.5.1.6). Catalysed by beta-ureidopropionase: UPB1.

## Reaction sequence 2 (genes listed for only part of it)
1) Propanoyl-CoA <=> Propenoyl-CoA. Electron-transferring flavoprotein + Propanoyl-CoA <=> Reduced electron-transferring flavoprotein + Propenoyl-CoA (R04432, EC 1.3.8.1). Catalysed by butyryl-CoA dehydrogenase: ACADS (104406892). Alternatively: Propanoyl-CoA + Oxygen <=> Propenoyl-CoA + Hydrogen peroxide (R12356, EC 1.3.3.6). Catalysed by acyl-CoA oxidase: ACOX1 (104403446), ACOX3 (104403666).
2) Propenoyl-CoA <=> 3-Hydroxypropionyl-CoA. 3-Hydroxypropionyl-CoA <=> Propenoyl-CoA + H2O (R03045, EC 4.2.1.17). Catalysed by enoyl-CoA hydratase: ECHS1 (104413222); enoyl-CoA hydratase / 3-hydroxyacyl-CoA dehydrogenase / 3,2-trans-enoyl-CoA isomerase: EHHADH (104409816); enoyl-CoA hydratase / long-chain 3-hydroxyacyl-CoA dehydrogenase: HADHA (104406262).
3) 3-Hydroxypropionyl-CoA <=> 3-Hydroxypropanoate. 3-Hydroxypropanoate + CoA <=> 3-Hydroxypropionyl-CoA + H2O (R03158, EC 3.1.2.4). Catalysed by 3-hydroxyisobutyryl-CoA hydrolase: HIBCH (104412863).
4) 3-Hydroxypropanoate <=> 3-Oxopropanoate. Reaction R01608. No gene is listed for this step.
5) 3-Oxopropanoate => Acetyl-CoA. 3-Oxopropanoate + CoA + NAD+ <=> Acetyl-CoA + CO2 + NADH + H+ (R00705, EC 1.2.1.18, 1.2.1.27). Catalysed by malonate-semialdehyde dehydrogenase (acetylating) / methylmalonate-semialdehyde dehydrogenase: ALDH6A1 (104410913). Alternatively: 3-Oxopropanoate + CoA + NADP+ <=> Acetyl-CoA + CO2 + NADPH + H+ (R00706, EC 1.2.1.18). Catalysed by malonate-semialdehyde dehydrogenase (acetylating) / methylmalonate-semialdehyde dehydrogenase: ALDH6A1.

## Further reactions
beta-Alanine <=> 3-Oxopropanoate. beta-Alanine + 2-Oxoglutarate <=> 3-Oxopropanoate + L-Glutamate (R00908, EC 2.6.1.19). Catalysed by 4-aminobutyrate aminotransferase / (S)-3-amino-2-methylpropionate transaminase: ABAT (104410306).
Carnosine => beta-Alanine + L-Histidine. Carnosine + H2O <=> beta-Alanine + L-Histidine (R01166, EC 3.4.13.18, 3.4.13.20). Catalysed by beta-Ala-His dipeptidase: CNDP1 (104399359); cytosolic nonspecific dipeptidase: CNDP2 (104400171).
beta-Alanyl-N(pi)-methyl-L-histidine => beta-Alanine. beta-Alanyl-N(pi)-methyl-L-histidine + H2O <=> beta-Alanine + N(pi)-Methyl-L-histidine (R03288, EC 3.4.13.20). Catalysed by beta-Ala-His dipeptidase: CNDP1.
L-Aspartate => beta-Alanine. L-Aspartate <=> beta-Alanine + CO2 (R00489, EC 4.1.1.11, 4.1.1.15). Catalysed by glutamate decarboxylase: GAD2 (104400133), GAD1 (104409337); sulfinoalanine decarboxylase / aspartate 1-decarboxylase: GADL1 (104411407).
Malonyl-CoA => Acetyl-CoA. Malonyl-CoA <=> Acetyl-CoA + CO2 (R00233, EC 4.1.1.9). Catalysed by malonyl-CoA decarboxylase: MLYCD (104405692).
Spermine => Spermidine + 3-Aminopropanal. Spermine + Oxygen + H2O <=> Spermidine + 3-Aminopropanal + Hydrogen peroxide (R09076, EC 1.5.3.16). Catalysed by spermine oxidase: SMOX (104410304).
3-Aminopropanal => beta-Alanine. 3-Aminopropanal + NAD+ + H2O <=> beta-Alanine + NADH + H+ (R00904, EC 1.2.1.3, 1.2.1.5). Catalysed by aldehyde dehydrogenase (NAD+): ALDH3A2 (104404334), ALDH2 (104412243); aldehyde dehydrogenase (NAD(P)+): 104404535; aldehyde dehydrogenase family 9 member A1: ALDH9A1 (104402409); aldehyde dehydrogenase family 7 member A1: ALDH7A1 (104404083).
4-Aminobutyraldehyde => 4-Aminobutanoate. 4-Aminobutyraldehyde + NAD+ + H2O <=> 4-Aminobutanoate + NADH + H+ (R02549, EC 1.2.1.3). Catalysed by aldehyde dehydrogenase (NAD+): ALDH3A2, ALDH2; aldehyde dehydrogenase family 9 member A1: ALDH9A1; aldehyde dehydrogenase family 7 member A1: ALDH7A1.
1,3-Diaminopropane => 3-Aminopropanal. 1,3-Diaminopropane + Oxygen + H2O <=> 3-Aminopropanal + Ammonia + Hydrogen peroxide (R03139, EC 1.4.3.21). Catalysed by primary-amine oxidase: 104413592.

Name of this pathway: beta-Alanine metabolism - Nestor notabilis (Kea)
KEGG pathway nnt00410
Class: Metabolism > Metabolism of other amino acids

## Modules complete in this genome
Pyrimidine degradation, uracil => beta-alanine, thymine => 3-aminoisobutanoate (M00046)
